urate conversion to allantoin II

Organism: Daucus carota subsp. Sativus
Source: CarrotCyc enzyme list, placed on PMN pathways by enzyme name (computationally predicted pathway/genome database)

Reaction steps:
1. urate + NADH + H+ + dioxygen => (S)-5-hydroxyisourate + NAD+ + H2O (EC 1.14.13.113; RXN-11186)
   enzyme: FAD-dependent urate hydroxylase, encoded by DCAR_003180, DCAR_001413
2. (S)-5-hydroxyisourate + H2O => (S)-2-oxo-4-hydroxy-4-carboxy-5-ureidoimidazoline + H+ (EC 3.5.2.17; 3.5.2.17-RXN)
   enzyme: 5-hydroxyisourate hydrolase, encoded by DCAR_025012, DCAR_025411, DCAR_029548
3. H+ + (S)-2-oxo-4-hydroxy-4-carboxy-5-ureidoimidazoline => (S)-(+)-allantoin + CO2 (EC 4.1.1.97; RXN-6201)
   enzyme: 5-hydroxy-2-oxo-4-ureido-2,5-dihydro-1H imidazole-5-carboxylate decarboxylase, encoded by DCAR_025012, DCAR_029548

Genes (5): DCAR_003180, DCAR_001413, DCAR_025012, DCAR_025411, DCAR_029548

Identifier: PWY-7394
Pathway class: Urate Degradation
Linked pathways: (S)-(+)-allantoin -> Allantoin Degradation
Evidence in the reference record: computational

Summary (from the reference record of this pathway):
Summary from MetaCyc:

The purine degradation pathway plays an important role in nitrogen metabolism in most organisms. The final product of de novo purine biosynthesis, IMP, is degraded through sequential enzymatic steps into urate, which contains a high level of nitrogen [PMID 11891236] (see purine nucleotides degradation II (aerobic)). In most organisms, including some bacteria, plants, and certain animals, urate is metabolized via a common pathway, producing the stereospecific form (S)-(+)-allantoin as the final product [PMID 16317038]. Some organisms that are not able to degrade urate include humans, apes, birds and reptiles [PMID 16462750].

It has previously been thought that allantoin is formed from urate in a single step, catalyzed by urate oxidase. However, it is now established that the process involves three different enzymes [PMID 16462750]. In the first step of the pathway urate is oxidized to (S)-5-hydroxyisourate. There are four analogous types of urate hydroxylase enzymes, all of which hydroxylate urate to (S)-5-hydroxyisourate. The first type, encoded by the G-10284 gene, was discovered in Glycine max [PMID 16593585]. The other three types are represented by the HpxO from Klebsiella pneumoniae [PMID 19260710], HpyO from Xanthomonas campestris [PMID 23760935], and PuuD from Agrobacterium tumefaciens [PMID 26349049].

(S)-5-hydroxyisourate is relatively unstable, and indeed decomposes in vitro to yield allantoin. However, this spontaneous reaction is unlikely to be physiologically relevant, because spontaneous decomposition yields racemic allantoin, while organisms contain mostly the (S)-(+)-allantoin enantiomer.

An enzyme that catalyzes the hydrolysis of the N1-C6 bond of (S)-5-hydroxyisourate, forming (S)-2-oxo-4-hydroxy-4-carboxy-5-ureidoimidazoline, has been discovered and isolated from Glycine max [PMID 10567345]. An enzyme that catalyzes the decarboxylation of (S)-2-oxo-4-hydroxy-4-carboxy-5-ureidoimidazoline to (S)-(+)-allantoin was first discovered in mouse [PMID 16462750] and eventually purified from Klebsiella pneumoniae [PMID 20826786].
